AGORA2 Collinsella aerofaciens ERR2230112: genome-scale metabolic model of Collinsella aerofaciens ERR2230112 (version 2.01)
AGORA2 reconstructs the metabolism of human-associated microbes: drafts from KBase/ModelSEED refined with the DEMETER pipeline (Heinken et al. 2023, PMID 36658342).

The model has 931 reactions, 854 metabolites and 534 genes. Metabolites by compartment: cytosol 741, extracellular space 113.

Subsystems (reactions, genes):
- Exchange/demand reaction: 124, 104
- Transport, extracellular: 120, 88
- Glycerophospholipid metabolism: 98, 15
- Fatty acid synthesis: 92, 7
- Nucleotide interconversion: 40, 18
- Cell wall biosynthesis: 37, 21
- Glycolysis/gluconeogenesis: 26, 24
- Vitamin B12 metabolism: 24, 10
- Folate metabolism: 21, 11
- Ubiquinone and other terpenoid-quinone biosynthesis: 18, 1
- Peptide metabolism: 18, 5
- Arginine and proline metabolism: 16, 20
- Pyruvate metabolism: 16, 17
- Aminosugar metabolism: 14, 10
- Starch and sucrose metabolism: 14, 12
- NAD metabolism: 14, 9
- Terpenoid backbone biosynthesis: 13, 8
- Methionine and cysteine metabolism: 12, 12
- Pentose phosphate pathway: 12, 14
- Purine synthesis: 11, 9
- Histidine metabolism: 11, 12
- Phenylalanine metabolism: 11, 12
- Valine, leucine, and isoleucine metabolism: 10, 5
- Glycine, serine, alanine, and threonine metabolism: 10, 10
- Purine catabolism: 9, 6
- Galactose metabolism: 9, 11
- Pyrimidine synthesis: 9, 13
- CoA synthesis: 8, 7
- Thiamine metabolism: 8, 7
- Vitamin B6 metabolism: 7, 6
- Urea cycle: 7, 7
- Heme synthesis: 7, 1
- Alanine and aspartate metabolism: 6, 10
- Lysine metabolism: 6, 3
- Citric acid cycle: 6, 3
- Tryptophan metabolism: 5, 0
- Reactions with no subsystem: 5, 6
- Pyrimidine catabolism: 5, 4
- Fructose and mannose metabolism: 5, 4
- Glutamate metabolism: 5, 10
- Nucleotide salvage pathway: 4, 4
- Glutathione metabolism: 4, 5
- Beta-alanine metabolism: 3, 2
- Cholesterol metabolism: 3, 1
- Vitamin B2 metabolism: 3, 2
- Glyoxylate and dicarboxylate metabolism: 3, 5
- Propanoate metabolism: 3, 5
- Tyrosine metabolism: 3, 8
- Fatty acid oxidation: 2, 3
- tRNA Charging: 2, 1
- Plant polysaccharide degradation: 2, 3
- Biotin metabolism: 1, 2
- Benzoate degradation: 1, 1
- Tetrahydrobiopterin metabolism: 1, 1
- Miscellaneous: 1, 0
- Oxidative phosphorylation: 1, 1
- Selenoamino acid metabolism: 1, 1
- Nucleotide sugar metabolism: 1, 3
- ROS detoxification: 1, 1
- Sulfur metabolism: 1, 1
- Unassigned: 1, 1